# NDP
Organism: Equus caballus

Receptors in cell-cell communication lists:
1. FZD4: listed by ConnectomeDB2025; inferred from the human pair; PMID 15035989, 24186977
2. LGR4: listed by ConnectomeDB2025; inferred from the human pair; PMID 23444378